Organism: Zostera marina
Source: MapMan bin assignment (PLAZA 5.0)

Genes assigned to this bin (1):
- Zosma06g22620

MapMan bin: Multi-process regulation > RAM (Regulation of Ace2 and Morphogenesis) signalling > protein kinase component (SIK1)
Identifier: 27.12.3
Parent bin: Multi-process regulation > RAM (Regulation of Ace2 and Morphogenesis) signalling
